DTTP biosynthesis in Methylophaga frappieri

Class: Pyrimidine metabolism. Proteins placed by automatic annotation (unreviewed entries).

Member: thymidylate synthase (EC 2.1.1.45). Genes: thyA (Q7C_1806, I1YJ54)
  dUMP + (6R)-5,10-methylene-5,6,7,8-tetrahydrofolate = 7,8-dihydrofolate + dTMP [RHEA:12104]
